Human immunodeficiency virus 1 infection - Canis lupus familiaris (dog)
KEGG pathway cfa05170
Organism: Canis lupus familiaris (dog) (Eukaryotes > Animals > Mammals > Carnivora)
Projected from a reference pathway through KEGG orthologs, so not all of it need apply to this organism.
Class: Human Diseases > Infectious disease: viral

Human immunodeficiency virus type 1 (HIV-1) , the causative agent of AIDS (acquired immunodeficiency syndrome), is a lentivirus belonging to the Retroviridae family. The primary cell surface receptor for HIV-1, the CD4 protein, and the co-receptor for HIV-1, either CCR5 or CXCR4, are found on macrophages and T lymphocytes. At the earliest step, sequential binding of virus envelope (Env) glycoprotein gp120 to CD4 and the co-receptor CCR5 or CXCR4 facilitates HIV-1 entry and has the potential to trigger critical signaling that may favor viral replication. At advanced stages of the disease, HIV-1 infection results in dramatic induction of T-cell (CD4+ T and CD8+ T cell) apoptosis both in infected and uninfected bystander T cells, a hallmark of HIV-1 pathogenesis. On the contrary, macrophages are resistant to the cytopathic effect of HIV-1 and produce virus for longer periods of time.

Interactions and regulation (reference wiring, genes placed by orthology):
FBXW11 group (FBXW11, BTRC, SKP1, CUL1, RBX1, 111090648 [SKP1]) inhibits CD4 by ubiquitination.
CXCR4 activates GNAI2 group (GNAI2, GNAI1, GNAI3, GNAO1), GNAQ/GNA11 and GNB1 group (GNB1, GNB2, GNB3, GNB4, GNB5, GNG2, GNG3, GNG4, GNG5, GNG7, GNG8, GNG10, GNG11, GNG12, GNG14, GNG13, GNGT1, GNGT2, 119863873 [GNG10]).
CXCR4 indirectly activates TNF.
GNAI2 group activates PIK3CB group (PIK3CB, PIK3CG, PIK3CA, PIK3CD, PIK3R1, PIK3R2, PIK3R5, 100856339 [PIK3R1_2_3]).
PIK3CB group activates PTK2 and HRAS/KRAS/NRAS.
PIK3CB group activates Phosphatidylinositol-3,4,5-trisphosphate.
Phosphatidylinositol-3,4,5-trisphosphate activates AKT3/AKT2/AKT1.
AKT3/AKT2/AKT1 inhibits BAD by phosphorylation.
AKT3/AKT2/AKT1 indirectly activates MTOR and NFKB1/RELA.
MTOR activates RPS6KB1/RPS6KB2 by phosphorylation.
NFKB1/RELA indirectly activates FOS/JUN.
PTK2 activates PTK2B.
PTK2B binds PXN and CRK/CRKL.
HRAS/KRAS/NRAS activates RAF1.
RAF1 activates MAP2K1/MAP2K2 by phosphorylation.
MAP2K1/MAP2K2 activates MAPK3/MAPK1 by phosphorylation.
GNAQ/GNA11 activates PLCG1/PLCG2.
PLCG1/PLCG2 activates D-myo-Inositol 1,4,5-trisphosphate and Diacylglycerol.
Diacylglycerol indirectly activates PRKCG/PRKCB/PRKCA.
D-myo-Inositol 1,4,5-trisphosphate activates ITPR1/ITPR2/ITPR3.
TNF activates TNFRSF1B.
TNFRSF1B indirectly inhibits BCL2L1.
GNB1 group activates RAC1/RAC2/RAC3.
RAC1/RAC2/RAC3 activates PAK1 group (PAK1, PAK2, PAK3, PAK4, PAK5, PAK6).
PAK1 group activates LIMK1/LIMK2.
LIMK1/LIMK2 activates CFL1 group (CFL1, CFL2, cofilin-1-like, 100687971 [CFL], 102152609 [CFL], 102153978 [CFL], 102154266 [CFL]).
CCR5 activates GNAI2 group, GNAQ/GNA11 and GNB1 group.
CCR5 indirectly activates TNF.
Calcium cation activates CALM2 group (CALM2, CALM3, CALML4, CALM1, CALML5, CALML6, 102153034 [CALM]) and PRKCG/PRKCB/PRKCA.
CALM2 group binds PPP3CA group (PPP3CA, PPP3CB, PPP3CC, PPP3R2, PPP3R1).
PPP3CA group activates NFATC1 group (NFATC1, NFATC2, NFATC3, NFATC4) by dephosphorylation.
TLR2 activates MYD88.
MYD88 activates the complex of IRAK1 + IRAK4.
The complex of IRAK1 + IRAK4 activates TRAF6.
TRAF6 activates the complex of MAP3K7 + TAB1 + TAB2.
The complex of MAP3K7 + TAB1 + TAB2 activates CHUK/IKBKB.
The complex of MAP3K7 + TAB1 + TAB2 indirectly activates MAPK3/MAPK1, MAPK14 group (MAPK14, MAPK11, MAPK12, MAPK13) and MAPK9/MAPK8/MAPK10.
MAPK14 group activates FOS/JUN.
FOS/JUN induces expression of TNF.
TLR4 activates MYD88.
NFKB1/RELA induces expression of IFNA5 group (IFNA5, IFNA6, IFNA7, IFNA8, 100682977 [IFNA], 100683045 [IFNA], 100683567 [IFNA], 100685213 [IFNA], 100686162 [IFNA], 100688005 [IFNA], 100688084 [IFNA], 611406 [IFNA]), IFNB1 and TNF.
CGAS activates Cyclic GMP-AMP.
Cyclic GMP-AMP activates STING1.
STING1 activates TBK1.
TBK1 activates IRF3 by phosphorylation.
IRF3 induces expression of IFNA5 group, IFNB1, APOBEC3Z3/APOBEC3Z1, SAMHD1 and BST2.
TNF activates TNFRSF1A.
TNFRSF1A activates the complex of RIPK1 + TRADD + TRAF5 and the complex of FADD + TRADD.
The complex of FADD + TRADD activates CASP8.
CASP8 activates CASP3 and BID.
BID activates BAX and BAK1.
BAK1 activates CYCS/100689004 [CYC].
CYCS/100689004 [CYC] activates CASP9.
CASP9 activates CASP3.
BAX activates CYCS/100689004 [CYC].
The complex of RIPK1 + TRADD + TRAF5 + TRAF2 activates CHUK/IKBKB, MAP2K3/MAP2K6 and MAP2K7.
MAP2K7 activates MAPK9/MAPK8/MAPK10 by phosphorylation.
MAPK9/MAPK8/MAPK10 activates FOS/JUN.
MAP2K3/MAP2K6 activates MAPK14 group by phosphorylation.
FASLG activates FAS.
FAS activates the complex of FADD + TRADD.
BAD inhibits BCL2.
BCL2 inhibits BAX and BAK1.
The complex of CUL4B/CUL4A + DDB1 + DCAF1 indirectly activates ATM/ATR.
ATM/ATR activates CHEK1 by phosphorylation.
CHEK1 activates WEE2/WEE1 by phosphorylation.
CHEK1 inhibits CDC25C by phosphorylation.
CDC25C activates CDK1 by dephosphorylation.
WEE2/WEE1 inhibits CDK1 by phosphorylation.
uncharacterized LOC490595 group (uncharacterized LOC490595, uncharacterized LOC609004, CD3E, CD3G, CD3D, CD247, 480788 [TRBV]) indirectly inhibits FASLG.
The complex of TAP1/TAP2 + TAPBP binds the complex of PDIA3 + CALR.
The complex of PDIA3 + CALR binds DLA88 group (DLA88, DLA-64, DLA-79, DLA-12, 100685196 [MHC1]).
DLA88 group binds B2M.
DLA88 group changes state to DLA88 group.
DLA88 group binds AP1B1 group (AP1B1, AP1G1, AP1G2, AP1M1, AP1M2, AP1S1, AP1S2).
The complex of ELOB + CUL5 + ELOC/119866339 [ELOC]/119870849 [ELOC] + RNF7 activates APOBEC3Z3/APOBEC3Z1 by ubiquitination.

Genes:
PIK3CB (477085): phosphatidylinositol 4,5-bisphosphate 3-kinase catalytic subunit beta isoform [K00922; EC 2.7.1.153]
PIK3CG (483266): phosphatidylinositol 4,5-bisphosphate 3-kinase catalytic subunit gamma isoform isoform X2 [K00922; EC 2.7.1.153]
PIK3CA (488084): phosphatidylinositol 4,5-bisphosphate 3-kinase catalytic subunit alpha isoform [K00922; EC 2.7.1.153]
PIK3CD (489644): phosphatidylinositol 4,5-bisphosphate 3-kinase catalytic subunit delta isoform isoform X3 [K00922; EC 2.7.1.153]
PLCG1 (485874): 1-phosphatidylinositol 4,5-bisphosphate phosphodiesterase gamma-1 isoform X1 [K01116; EC 3.1.4.11]
CDK1 (100856079): cyclin-dependent kinase 1 [K02087; EC 2.7.11.22, 2.7.11.23]
BAD (483763): bcl2-associated agonist of cell death [K02158]
BAX (403523): apoptosis regulator BAX [K02159]
BCL2 (403416): apoptosis regulator Bcl-2 [K02161]
102153034: calmodulin-like protein 3 [K02183]
CALM2 (474584): calmodulin-2 [K02183]
CALM3 (476428): calmodulin-3 isoform X2 [K02183]
CALML4 (478351): calmodulin-like protein 4 isoform X2 [K02183]
CALM1 (480416): calmodulin-1 [K02183]
CALML5 (487146): calmodulin-like protein 5 [K02183]
CALML6 (607269): calmodulin-like protein 6 isoform X1 [K02183]
CASP3 (403567): caspase-3 isoform X2 [K02187; EC 3.4.22.56]
CHEK1 (609767): serine/threonine-protein kinase Chk1 isoform X8 [K02216; EC 2.7.11.1]
FADD (611694): FAS-associated death domain protein isoform X1 [K02373]
NFKB1 (442859): nuclear factor NF-kappa-B p105 subunit [K02580]
100856339: phosphatidylinositol 3-kinase regulatory subunit gamma isoform X1 [K02649]
PIK3R1 (487235): phosphatidylinositol 3-kinase regulatory subunit alpha isoform X1 [K02649]
PIK3R2 (609956): phosphatidylinositol 3-kinase regulatory subunit beta [K02649]
PIK3R5 (612805): phosphoinositide 3-kinase regulatory subunit 5 isoform X1 [K02649]
PRKCG (484316): protein kinase C, gamma [K02677; EC 2.7.11.13]
PRKCB (489968): protein kinase C beta type isoform X1 [K02677, K19662; EC 2.7.11.13, 2.7.11.13]
PRKCA (490904): protein kinase C alpha type isoform X1 [K02677; EC 2.7.11.13]
HRAS (403735): GTPase HRas isoform 1 [K02833]
RIPK1 (102152063): receptor-interacting serine/threonine-protein kinase 1 isoform X1 [K02861; EC 2.7.11.1]
111090648: S-phase kinase-associated protein 1-like [K03094]
SKP1 (474682): S-phase kinase-associated protein 1 [K03094]
TNF (403922): tumor necrosis factor [K03156]
TNFRSF1A (403634): tumor necrosis factor receptor superfamily member 1A isoform X5 [K03158]
TRADD (611262): tumor necrosis factor receptor type 1-associated DEATH domain protein isoform X2 [K03171]
TRAF2 (480673): TNF receptor-associated factor 2 isoform X2 [K03173; EC 2.3.2.27]
TRAF6 (100688110): TNF receptor-associated factor 6 [K03175; EC 2.3.2.27]
CUL1 (475512): cullin-1 [K03347]
FBXW11 (479291): F-box/WD repeat-containing protein 11 isoform X5 [K03362]
BTRC (486851): F-box/WD repeat-containing protein 1A isoform X2 [K03362]
RBX1 (474494): E3 ubiquitin-protein ligase RBX1 isoform X2 [K03868; EC 2.3.2.32]
119866339: elongin-C-like [K03872]
119870849: elongin-C-like [K03872]
ELOC (477914): elongin-C [K03872]
ELOB (479873): elongin-B isoform X1 [K03873]
CCR5 (484789): C-C chemokine receptor type 5 [K04180]
CXCR4 (119863891): C-X-C chemokine receptor type 4 [K04189]
GNG12 (100686332): guanine nucleotide-binding protein G(I)/G(S)/G(O) subunit gamma-12 [K04347]
GNG14 (611002): putative guanine nucleotide-binding protein G(I)/G(S)/G(O) subunit gamma-14 isoform X1 [K04347]
PPP3CA (403486): serine/threonine-protein phosphatase 2B catalytic subunit alpha isoform [K04348; EC 3.1.3.16]
PPP3CB (479248): serine/threonine-protein phosphatase 2B catalytic subunit beta isoform isoform X1 [K04348; EC 3.1.3.16]
PPP3CC (609027): serine/threonine-protein phosphatase 2B catalytic subunit gamma isoform isoform X3 [K04348; EC 3.1.3.16]
RAF1 (484648): RAF proto-oncogene serine/threonine-protein kinase isoform X1 [K04366; EC 2.7.11.1]
MAP2K1 (478347): dual specificity mitogen-activated protein kinase kinase 1 [K04368; EC 2.7.12.2]
MAP2K2 (611939): dual specificity mitogen-activated protein kinase kinase 2 [K04369; EC 2.7.12.2]
MAPK3 (100855877): mitogen-activated protein kinase 3 [K04371; EC 2.7.11.24]
MAPK1 (477575): mitogen-activated protein kinase 1 [K04371; EC 2.7.11.24]
MAPK3 (479790): mitogen-activated protein kinase 3 [K04371; EC 2.7.11.24]
FOS (490792): proto-oncogene c-Fos [K04379]
FASLG (442968): tumor necrosis factor ligand superfamily member 6 [K04389]
FAS (486469): tumor necrosis factor receptor superfamily member 6 isoform X2 [K04390]
RAC1 (403955): ras-related C3 botulinum toxin substrate 1 precursor [K04392]
CASP8 (488473): caspase-8 [K04398; EC 3.4.22.61]
CASP9 (487432): caspase-9 [K04399; EC 3.4.22.62]
TAB1 (481245): TGF-beta-activated kinase 1 and MAP3K7-binding protein 1 isoform X1 [K04403]
TAB2 (484028): TGF-beta-activated kinase 1 and MAP3K7-binding protein 2 isoform X2 [K04404]
PAK1 (607885): serine/threonine-protein kinase PAK 1 [K04409; EC 2.7.11.1]
PAK2 (612814): serine/threonine-protein kinase PAK 2 isoform X2 [K04410; EC 2.7.11.1]
MAP3K7 (102156745): mitogen-activated protein kinase kinase kinase 7 isoform X1 [K04427; EC 2.7.11.25]
MAP2K7 (485004): dual specificity mitogen-activated protein kinase kinase 7 isoform X1 [K04431; EC 2.7.12.2]
MAP2K3 (489547): dual specificity mitogen-activated protein kinase kinase 3 [K04432; EC 2.7.12.2]
MAP2K6 (480454): dual specificity mitogen-activated protein kinase kinase 6 isoform X1 [K04433; EC 2.7.12.2]
CRK (100684309): adapter molecule crk isoform X8 [K04438]
CRKL (608125): crk-like protein isoform X2 [K04438]
MAPK9 (474652): mitogen-activated protein kinase 9 isoform X4 [K04440; EC 2.7.11.24]
MAPK8 (477746): mitogen-activated protein kinase 8 isoform X1 [K04440; EC 2.7.11.24]
MAPK10 (478464): mitogen-activated protein kinase 10 isoform X1 [K04440; EC 2.7.11.24]
MAPK14 (403856): mitogen-activated protein kinase 14 [K04441; EC 2.7.11.24]
MAPK11 (607019): mitogen-activated protein kinase 11 isoform X2 [K04441; EC 2.7.11.24]
MAPK12 (607023): mitogen-activated protein kinase 12 isoform X1 [K04441; EC 2.7.11.24]
MAPK13 (612821): mitogen-activated protein kinase 13 [K04441; EC 2.7.11.24]
NFATC1 (483925): nuclear factor of activated T-cells, cytoplasmic 1 isoform X3 [K04446]
JUN (609429): transcription factor AP-1 [K04448]
AKT3 (442964): RAC-gamma serine/threonine-protein kinase isoform X8 [K04456; EC 2.7.11.1]
AKT2 (449021): RAC-beta serine/threonine-protein kinase [K04456; EC 2.7.11.1]
AKT1 (490878): RAC-alpha serine/threonine-protein kinase [K04456; EC 2.7.11.1]
CHUK (477796): inhibitor of nuclear factor kappa-B kinase subunit alpha isoform X3 [K04467; EC 2.7.11.10]
GNAO1 (609157): guanine nucleotide-binding protein G(o) subunit alpha isoform X1 [K04534]
GNB1 (403912): guanine nucleotide-binding protein G(I)/G(S)/G(T) subunit beta-1 [K04536]
GNB2 (479733): guanine nucleotide-binding protein G(I)/G(S)/G(T) subunit beta-2 isoform X1 [K04537]
GNB4 (488087): guanine nucleotide-binding protein subunit beta-4 [K04538]
GNB5 (608623): guanine nucleotide-binding protein subunit beta-5 isoform X2 [K04539]
GNG3 (483783): guanine nucleotide-binding protein G(I)/G(S)/G(O) subunit gamma-3 [K04540]
GNG4 (607513): guanine nucleotide-binding protein G(I)/G(S)/G(O) subunit gamma-4 [K04541]
GNG5 (100683432): guanine nucleotide-binding protein G(I)/G(S)/G(O) subunit gamma-5 [K04542]
GNG7 (612139): guanine nucleotide-binding protein G(I)/G(S)/G(O) subunit gamma-7 [K04543]
GNG8 (106559760): guanine nucleotide-binding protein G(I)/G(S)/G(O) subunit gamma-8 [K04544]
GNG10 (100534634): guanine nucleotide-binding protein G(I)/G(S)/G(O) subunit gamma-10 [K04545]
119863873: guanine nucleotide-binding protein G(I)/G(S)/G(O) subunit gamma-10 [K04545]
GNG11 (100855806): guanine nucleotide-binding protein G(I)/G(S)/G(O) subunit gamma-11 [K04546]
GNG13 (611349): guanine nucleotide-binding protein G(I)/G(S)/G(O) subunit gamma-13 isoform X2 [K04547]
GNGT1 (403895): guanine nucleotide-binding protein G(T) subunit gamma-T1 [K04548]
GNGT2 (403617): guanine nucleotide-binding protein G(I)/G(S)/G(O) subunit gamma-T2 [K04549]
BCL2L1 (403618): bcl-2-like protein 1 [K04570]
GNAI2 (442957): guanine nucleotide-binding protein G(i) subunit alpha-2 [K04630]
GNAI1 (478227): guanine nucleotide-binding protein G(i) subunit alpha-1 [K04630]
GNAI3 (611810): guanine nucleotide-binding protein G(i) subunit alpha isoform X2 [K04630]
GNAQ (403928): guanine nucleotide-binding protein G(q) subunit alpha [K04634]
GNA11 (403914): guanine nucleotide-binding protein subunit alpha-11 [K04635]
RPS6KB1 (480580): ribosomal protein S6 kinase beta-1 isoform X3 [K04688; EC 2.7.11.1]
RPS6KB2 (610499): ribosomal protein S6 kinase beta-2 isoform X2 [K04688; EC 2.7.11.1]
BID (100683675): BH3-interacting domain death agonist isoform X1 [K04726]
ATM (479450): serine-protein kinase ATM [K04728; EC 2.7.11.1]
MYD88 (477024): myeloid differentiation primary response protein MyD88 [K04729]
IRAK1 (492247): interleukin-1 receptor-associated kinase 1 isoform X1 [K04730; EC 2.7.11.1]
IRAK4 (486601): interleukin-1 receptor-associated kinase 4 isoform X2 [K04733; EC 2.7.11.1]
NFKBIA (480291): NF-kappa-B inhibitor alpha [K04734]
RELA (483729): transcription factor p65 isoform X2 [K04735]
ITPR1 (476548): inositol 1,4,5-trisphosphate receptor type 1 isoform X1 [K04958]
ITPR2 (486628): inositol 1,4,5-trisphosphate receptor type 2 isoform X2 [K04959]
ITPR3 (481746): inositol 1,4,5-trisphosphate receptor type 3 isoform X1 [K04960]
TNFRSF1B (487437): tumor necrosis factor receptor superfamily member 1B isoform X2 [K05141]
TBK1 (481145): serine/threonine-protein kinase TBK1 isoform X2 [K05410; EC 2.7.11.10]
IRF3 (476412): interferon regulatory factor 3 isoform X2 [K05411]
100682977: interferon alpha-1/2 isoform X5 [K05414]
100683045: LOW QUALITY PROTEIN: interferon alpha-1/2 isoform X5 [K05414]
100683567: interferon alpha-1/2-like isoform X1 [K05414]
100685213: interferon alpha-1/2 [K05414]
100686162: interferon alpha-2-like [K05414]
100688005: interferon alpha-1/2 [K05414]
100688084: interferon alpha-1/2 isoform X1 [K05414]
IFNA5 (442934): interferon alpha-3 precursor [K05414]
IFNA6 (444848): interferon, alpha 6 [K05414]
IFNA7 (474181): interferon alpha-1/2 precursor [K05414]
IFNA8 (474182): interferon, alpha 8 [K05414]
611406: interferon alpha-1/2-like isoform X1 [K05414]
IFNB1 (481558): interferon beta precursor [K05415]
TAP1 (474866): antigen peptide transporter 1 precursor [K05653; EC 7.4.2.14]
TAP2 (474864): antigen peptide transporter 2 precursor [K05654; EC 7.4.2.14]
PTK2 (475108): focal adhesion kinase 1 isoform X14 [K05725; EC 2.7.10.2]
PAK3 (492067): serine/threonine-protein kinase PAK 3 isoform X20 [K05733; EC 2.7.11.1]
PAK4 (484513): serine/threonine-protein kinase PAK 4 isoform X1 [K05734; EC 2.7.11.1]
PAK6 (100856038): serine/threonine-protein kinase PAK 6 isoform X9 [K05735; EC 2.7.11.1]
PAK5 (485772): serine/threonine-protein kinase PAK 5 isoform X2 [K05736; EC 2.7.11.1]
LIMK1 (489800): LIM domain kinase 1 [K05743; EC 2.7.11.1]
LIMK2 (486363): LIM domain kinase 2 [K05744; EC 2.7.11.1]
PXN (486299): paxillin isoform X2 [K05760]
100687971: cofilin-1-like isoform X1 [K05765]
102152609: cofilin-1-like isoform X1 [K05765]
102153978: cofilin-1-like isoform X2 [K05765]
102154266: cofilin-1-like [K05765]
CFL1 (476022): cofilin 1 (non-muscle) [K05765]
CFL2 (490649): cofilin 2 (muscle) [K05765]
cofilin-1-like (609010): K05765 cofilin [K05765]
PLCG2 (489692): 1-phosphatidylinositol 4,5-bisphosphate phosphodiesterase gamma-2 [K05859; EC 3.1.4.11]
CDC25C (610456): M-phase inducer phosphatase 3 isoform X3 [K05867; EC 3.1.3.48]
487020: LOW QUALITY PROTEIN: G2/mitotic-specific cyclin-B1-like [K05868]
CCNB1 (608420): G2/mitotic-specific cyclin-B1 [K05868]
PTK2B (486102): protein-tyrosine kinase 2-beta isoform X1 [K05871; EC 2.7.10.2]
PPP3R2 (610453): calcineurin subunit B type 2 isoform X5 [K06268]
PPP3R1 (612559): calcineurin subunit B type 1 isoform X2 [K06268]
CD3D (479419): T-cell surface glycoprotein CD3 delta chain [K06450]
CD3E (442981): T-cell surface glycoprotein CD3 epsilon chain isoform X1 [K06451]
CD3G (489383): T-cell surface glycoprotein CD3 gamma chain [K06452]
CD247 (611571): T-cell surface glycoprotein CD3 zeta chain isoform X1 [K06453]
CD4 (403931): T-cell surface glycoprotein CD4 precursor [K06454]
WEE2 (475525): wee1-like protein kinase 2 [K06632; EC 2.7.11.1]
WEE1 (476847): wee1-like protein kinase isoform X1 [K06632; EC 2.7.11.1]
ATR (100856315): serine/threonine-protein kinase ATR isoform X1 [K06640; EC 2.7.11.1]
BST2 (609654): bone marrow stromal antigen 2 [K06731]
100685196: DLA class I histocompatibility antigen, A9/A9 alpha chain-like [K06751]
DLA88 (474836): MHC class I DLA-88 precursor [K06751]
DLA-64 (474838): MHC class I DLA-64 precursor [K06751]
DLA-79 (483594): MHC class Ib precursor [K06751]
DLA-12 (541592): MHC class I DLA-12 precursor [K06751]
MTOR (478232): serine/threonine-protein kinase mTOR isoform X5 [K07203; EC 2.7.11.1]
IKBKB (482839): inhibitor of nuclear factor kappa-B kinase subunit beta isoform X1 [K07209; EC 2.7.11.10]
GNB3 (403511): guanine nucleotide-binding protein G(I)/G(S)/G(T) subunit beta-3 [K07825]
GNG2 (610817): guanine nucleotide-binding protein G(I)/G(S)/G(O) subunit gamma-2 isoform X1 [K07826]
KRAS (403871): GTPase KRas isoform X1 [K07827]
NRAS (403872): GTPase NRas [K07828]
RAC2 (481271): ras-related C3 botulinum toxin substrate 2 [K07860]
RAC3 (106559217): ras-related C3 botulinum toxin substrate 3 isoform X1 [K07861]
B2M (100855741): beta-2-microglobulin precursor [K08055]
PDIA3 (478279): protein disulfide-isomerase A3 [K08056; EC 5.3.4.1]
CALR (476694): calreticulin [K08057]
TAPBP (481740): TAP binding protein (tapasin) [K08058]
100689004: cytochrome c [K08738]
CYCS (475258): cytochrome c [K08738]
TRAF5 (480019): TNF receptor-associated factor 5 [K09849]
TLR2 (448807): toll-like receptor 2 precursor [K10159]
TLR4 (403417): toll-like receptor 4 precursor [K10160]
CUL4B (492102): cullin-4B isoform X3 [K10609]
CUL4A (607683): cullin-4A isoform X5 [K10609]
DDB1 (476067): DNA damage-binding protein 1 [K10610]
RNF7 (106557459): RING-box protein 2 isoform X1 [K10611]
CUL5 (489422): LOW QUALITY PROTEIN: cullin-5 [K10612]
uncharacterized LOC490595 (490595): K10784 T cell receptor alpha chain V region [K10784]
480788: T-cell receptor beta chain T17T-22-like; K10785 T-cell receptor beta chain V region [K10785]
uncharacterized LOC609004 (609004): K10785 T-cell receptor beta chain V region [K10785]
DCAF1 (100855502): DDB1- and CUL4-associated factor 1 isoform X1 [K11789; EC 2.7.11.1]
AP1G1 (479666): AP-1 complex subunit gamma-1 isoform X1 [K12391]
AP1G2 (480253): AP-1 complex subunit gamma-like 2 isoform X5 [K12391]
AP1B1 (486344): AP-1 complex subunit beta-1 isoform X2 [K12392]
AP1M1 (609840): AP-1 complex subunit mu-1 isoform X1 [K12393]
AP1M2 (611211): AP-1 complex subunit mu-2 isoform X1 [K12393]
AP1S1 (100688000): AP-1 complex subunit sigma-1A [K12394]
AP1S2 (611468): AP-1 complex subunit sigma-2 isoform X2 [K12394]
STING1 (606815): stimulator of interferon genes protein isoform X1 [K12654]
BAK1 (481744): bcl-2 homologous antagonist/killer [K14021]
NFATC2 (485930): nuclear factor of activated T-cells, cytoplasmic 2 isoform X1 [K17332]
NFATC3 (479678): nuclear factor of activated T-cells, cytoplasmic 3 isoform X1 [K17333]
NFATC4 (480272): nuclear factor of activated T-cells, cytoplasmic 4 isoform X2 [K17334]
CGAS (611033): cyclic GMP-AMP synthase isoform X2 [K17834; EC 2.7.7.86]
APOBEC3Z3 (481248): apolipoprotein B mRNA editing enzyme, catalytic polypeptide-like 3Z3 [K18750; EC 3.5.4.-]
APOBEC3Z1 (610245): LOW QUALITY PROTEIN: apolipoprotein B mRNA editing enzyme, catalytic polypeptide-like 3Z1 isoform X1 [K18750; EC 3.5.4.-]
PRKCG (100855828): protein kinase C gamma type [K19663; EC 2.7.11.13]
CCNB2 (478324): G2/mitotic-specific cyclin-B2 [K21770]
CCNB3 (449494): G2/mitotic-specific cyclin-B3 [K21771]
SAMHD1 (485862): deoxynucleoside triphosphate triphosphohydrolase SAMHD1 isoform X2 [K22544; EC 3.1.5.-]
TAPBPL (486727): tapasin-related protein [K28445]
